Organism: Enterobacillus tribolii. Proteins placed by automatic annotation (unreviewed entries).

Sub-pathway: (S)-malate from isocitrate
Step 2 of 2: malate synthase (EC 2.3.3.9). Genes: C8D90_109150 (A0A370QGS5)
  glyoxylate + acetyl-CoA + H2O = (S)-malate + CoA + H(+) [RHEA:18181]

Pathway: glyoxylate cycle (carbohydrate metabolism) in Enterobacillus tribolii.
